Pentose phosphate pathway in Pseudodesulfovibrio cashew

Class: Carbohydrate degradation. Proteins placed by automatic annotation (unreviewed entries).

Sub-pathway: D-glyceraldehyde 3-phosphate and beta-D-fructose 6-phosphate from D-ribose 5-phosphate and D-xylulose 5-phosphate (non-oxidative stage)
Step 2 of 3: transaldolase (EC 2.2.1.2). Genes: fsa (GM415_03000, A0A6I6JF27)
  D-sedoheptulose 7-phosphate + D-glyceraldehyde 3-phosphate = D-erythrose 4-phosphate + beta-D-fructose 6-phosphate [RHEA:17053]
